One subsystem of EMBL GEMs Rathayibacter toxicus WAC3373, a genome-scale metabolic model of Rathayibacter toxicus WAC3373: 22 reactions and 20 genes.
The model file names no subsystems; reactions are grouped by the subsystem or pathway that their identifiers have in BiGG, VMH, KEGG or MetaCyc, so a group may be only a fragment of its pathway.

1. Acetylornithine transaminase, EC 2.6.1.11
   N2-Acetyl-L-ornithine + 2-Oxoglutarate ⇌ N-Acetyl-L-glutamate 5-semialdehyde + L-Glutamate  (cytosol)
   Genes: AYW78_RS07150 or AYW78_RS11105

2. N-acetyl-g-glutamyl-phosphate reductase, EC 1.2.1.38
   N-Acetyl-L-glutamate 5-semialdehyde + Nicotinamide adenine dinucleotide phosphate + Phosphate ⇌ N-Acetyl-L-glutamyl 5-phosphate + H+ + Nicotinamide adenine dinucleotide phosphate - reduced  (cytosol)
   Genes: argC

3. N-acetylglutamate synthase, EC 2.3.1.1
   Acetyl-CoA + L-Glutamate → N-Acetyl-L-glutamate + Coenzyme A + H+  (cytosol)
   Genes: argJ or AYW78_RS01240

4. Acetylglutamate kinase, EC 2.7.2.8
   N-Acetyl-L-glutamate + ATP → N-Acetyl-L-glutamyl 5-phosphate + ADP  (cytosol)
   Genes: argB

5. Glutamate 5-kinase, EC 2.7.2.11
   ATP + L-Glutamate → ADP + L-Glutamate 5-phosphate  (cytosol)
   Genes: WP_042734082.1

6. Glutamate-5-semialdehyde dehydrogenase, EC 1.2.1.41
   L-Glutamate 5-phosphate + H+ + Nicotinamide adenine dinucleotide phosphate - reduced → L-Glutamate 5-semialdehyde + Nicotinamide adenine dinucleotide phosphate + Phosphate  (cytosol)
   Genes: AYW78_RS05545

7. L-glutamate 5-semialdehyde dehydratase (spontaneous)
   L-Glutamate 5-semialdehyde → 1-Pyrroline-5-carboxylate + H+ + H2O  (cytosol)
   Genes: none (spontaneous)

8. 1-pyrroline-5-carboxylate dehydrogenase, EC 1.5.1.12
   1-Pyrroline-5-carboxylate + 2 H2O + Nicotinamide adenine dinucleotide → L-Glutamate + H+ + Nicotinamide adenine dinucleotide - reduced  (cytosol)
   Genes: AYW78_RS10200 or AYW78_RS07540

9. Pyrroline-5-carboxylate reductase, EC 1.5.1.2
   1-Pyrroline-5-carboxylate + 2 H+ + Nicotinamide adenine dinucleotide phosphate - reduced → Nicotinamide adenine dinucleotide phosphate + L-Proline  (cytosol)
   Genes: proC

10. Proline dehydrogenase, EC 1.5.99.8
   Flavin adenine dinucleotide oxidized + L-Proline → 1-Pyrroline-5-carboxylate + Flavin adenine dinucleotide reduced + H+  (cytosol)
   Genes: AYW78_RS10200 or AYW78_RS07540

11. Pyrroline-5-carboxylate reductase(nadh), EC 1.5.99.8
   1-Pyrroline-5-carboxylate + 2 H+ + Nicotinamide adenine dinucleotide - reduced → Nicotinamide adenine dinucleotide + L-Proline  (cytosol)
   Genes: proC

12. Glutamate 5 semialdehyde dehydrogenase, EC 1.2.1.41
   L-Glutamate 5-phosphate + H+ + Nicotinamide adenine dinucleotide - reduced → L-Glutamate 5-semialdehyde + Nicotinamide adenine dinucleotide + Phosphate  (cytosol)
   Genes: AYW78_RS05545

13. Carbamoyl-phosphate synthase (glutamine-hydrolysing), EC 6.3.5.5
   2 ATP + L-Glutamine + H2O + Bicarbonate → 2 ADP + Carbamoyl phosphate + L-Glutamate + 2 H+ + Phosphate  (cytosol)
   Genes: carA or AYW78_RS09530 or carB

14. Ornithine carbamoyltransferase, EC 2.1.3.3
   Carbamoyl phosphate + Ornithine ⇌ L-Citrulline + H+ + Phosphate  (cytosol)
   Genes: argF or AYW78_RS08925

15. Argininosuccinate synthase, EC 6.3.4.5
   L-Aspartate + ATP + L-Citrulline → AMP + N(omega)-(L-Arginino)succinate + H+ + Diphosphate  (cytosol)
   Genes: argG

16. Argininosuccinate lyase, EC 4.3.2.1
   N(omega)-(L-Arginino)succinate ⇌ L-Arginine + Fumarate  (cytosol)
   Genes: argG or argH

17. Ornithine transaminase, EC 2.6.1.13
   2-Oxoglutarate + Ornithine → L-Glutamate + L-Glutamate 5-semialdehyde  (cytosol)
   Genes: AYW78_RS11105

18. Putrescine Transaminase, EC 2.6.1.82
   2-Oxoglutarate + Putrescine → 4-Aminobutanal + L-Glutamate  (cytosol)
   Genes: AYW78_RS11105

19. Aminobutyraldehyde dehydrogenase, EC 1.2.1.3
   4-Aminobutanal + H2O + Nicotinamide adenine dinucleotide → 4-Aminobutanoate + 2 H+ + Nicotinamide adenine dinucleotide - reduced  (cytosol)

20. 4-aminobutyrate transaminase, EC 2.6.1.19
   4-Aminobutanoate + 2-Oxoglutarate → L-Glutamate + Succinic semialdehyde  (cytosol)
   Genes: gabT

21. Succinate-semialdehyde dehydrogenase (NAD), EC 1.2.1.24
   H2O + Nicotinamide adenine dinucleotide + Succinic semialdehyde → 2 H+ + Nicotinamide adenine dinucleotide - reduced + Succinate  (cytosol)
   Genes: WP_042734696.1 or AYW78_RS07540

22. Succinate-semialdehyde dehydrogenase (NADP), EC 1.2.1.79
   H2O + Nicotinamide adenine dinucleotide phosphate + Succinic semialdehyde → 2 H+ + Nicotinamide adenine dinucleotide phosphate - reduced + Succinate  (cytosol)
   Genes: WP_042734696.1 or AYW78_RS07540

Subsystem: Arginine and proline metabolism